Path2Models BMID000000140479: Aminobenzoate degradation
Organism: Pyrobaculum calidifontis (strain JCM 11548 / VA1)
2 reactions and 3 genes.
The model assigns no subsystems; reactions are grouped by the KEGG pathway of their KEGG reaction, so a group may be only a fragment of its pathway. Arrows are two-way because the pipeline did not curate directions.

- H2O + crotonoyl-CoA(4-) <-> (S)-3-hydroxybutanoyl-CoA(4-) in the intracellular. (S)-3-Hydroxybutanoyl-CoA hydro-lyase (EC 4.2.1.-, 4.2.1.116, 4.2.1.17, 4.2.1.55), encoded by PCAL_RS04470 or MetaCyc_GIX2_597_MONOMER. KEGG R03026.
- H2O + Benzoyl phosphate <-> 2 H(+) + benzoate + phosphate in the intracellular. Benzoyl phosphate phosphohydrolase (EC 3.6.1.7), encoded by PCAL_RS04200. KEGG R01421.

Genes: PCAL_RS04470, MetaCyc_GIX2_597_MONOMER, PCAL_RS04200